Pathway: Mannose type O-glycan biosynthesis - Propionimicrobium sp. PCR01-08-3
KEGG pathway prop00515
Organism: Propionimicrobium sp. PCR01-08-3 (Prokaryotes > Bacteria > Actinomycetota > Propionimicrobium)
Derived from the reference map by orthology, which does not show that the pathway is active here.
Class: Metabolism > Glycan biosynthesis and metabolism

Biosynthesis of mammalian O-mannosyl glycans is initiated by the transfer of mannose from mannose-P-Dol to serine or threonine residue, followed by extensions with N-acetylglucosamine (GlcNAc) and galactose (Gal) to generate core M1, M2 and M3 glycans. Core M1 and M2 glycans can then be further attached by fucose residues, sialic acid terminals and sulfatded glucuroinc acid terminals. Core M3 glycan is involved in the synthesis of alpha-dystroglycan, a heavily glycosylated protein found in muscle and brain tissues. Core M3 glycan contains a tandem repeat of ribitol 5-phosphate (Rbo5P) and -alpha3-GlcA-beta3-Xyl- repeating structures. Defects of genes encoding core glycans and modified core M3 glycans are associated with various congenital diseases, such as muscular dystrophies caused by reduced O-mannosylation of alpha-dystroglycan in skeletal muscles.

## Reactions
  Dolichyl phosphate D-mannose + [Protein]-L-serine => (Man)1 (Ser/Thr)1. Dolichyl phosphate D-mannose + [Protein]-L-serine <=> Dolichyl phosphate + G13027 (R07620, EC 2.4.1.109). Catalysed by dolichyl-phosphate-mannose-protein mannosyltransferase: QQ658_01200.

## Compounds on the reference map, across all species
CTP; CDP-ribitol; D-Ribitol 5-phosphate; [Protein]-L-serine; Dolichyl phosphate D-mannose; (GlcNAc)1 (Man)1 (Ser/Thr)1; (Man)1 (Ser/Thr)1; (GlcNAc)2 (Man)1 (Ser/Thr)1; (Gal)1 (GlcA)1 (GlcNAc)1 (Man)1 (Ser/Thr)1; (Gal)2 (GlcA)1 (GlcNAc)2 (Man)1 (Ser/Thr)1; O-Mannose core M1; (Gal)1 (GlcNAc)1 (Man)1 (Neu5Ac)1 (Ser/Thr)1; O-Mannose core M2; (GlcNAc)1 (Man)1 (Ser/Thr)1; (Gal)1 (GlcA)1 (GlcNAc)1 (Man)1 (S)1 (Ser/Thr)1; (Gal)2 (GlcA)1 (GlcNAc)2 (Man)1 (S)1 (Ser/Thr)1; (Gal)2 (GlcNAc)2 (Man)1 (Neu5Ac)2 (Ser/Thr)1; O-mannose core M3; Phospho-core M3; (GalNAc)1 (GlcNAc)1 (Man)1 (Rib-ol)1 (P)2 (Ser/Thr)1; (GalNAc)1 (GlcNAc)1 (Man)1 (Rib-ol)2 (P)3 (Ser/Thr)1; (GalNAc)1 (GlcNAc)1 (Man)1 (Rib-ol)2 (Xyl)1 (P)3 (Ser/Thr)1; (GalNAc)1 (GlcA)1 (GlcNAc)1 (Man)1 (Rib-ol)2 (Xyl)1 (P)3 (Ser/Thr)1; (GalNAc)1 (GlcA)1 (GlcNAc)1 (Man)1 (Rib-ol)2 (Xyl)2 (P)3 (Ser/Thr)1; (GalNAc)1 (GlcA)2 (GlcNAc)1 (Man)1 (Rib-ol)2 (Xyl)2 (P)3 (Ser/Thr)1; (GalNAc)1 (GlcA)2 (GlcNAc)1 (Man)1 (Rib-ol)2 (Xyl)2 (*)1 (P)3 (Ser/Thr)1; (Gal)1 (GlcNAc)1 (LFuc)1 (Man)1 (Ser/Thr)1
